Regulon: OGLUM06G01860 targets (part 1 of 4)
Species: Oryza glumaepatula
Database: PlantRegMap
Method: promoter scan with the factor's binding motif, no further support

Genes with the motif in their promoter (7716):
EPlOGLuG00000000016, EPlOGLuG00000000018, EPlOGLuG00000000029, EPlOGLuG00000000038, EPlOGLuG00000000040, EPlOGLuG00000000050, EPlOGLuG00000000051, EPlOGLuG00000000053, EPlOGLuG00000000054, EPlOGLuG00000000055, EPlOGLuG00000000056, EPlOGLuG00000000058, EPlOGLuG00000000080, EPlOGLuG00000000102, EPlOGLuG00000000103, EPlOGLuG00000000104, EPlOGLuG00000000127, EPlOGLuG00000000159, EPlOGLuG00000000173, EPlOGLuG00000000184, EPlOGLuG00000000186, EPlOGLuG00000000189, EPlOGLuG00000000190, EPlOGLuG00000000198, EPlOGLuG00000000200,
EPlOGLuG00000000202, EPlOGLuG00000000203, EPlOGLuG00000000206, EPlOGLuG00000000216, EPlOGLuG00000000219, EPlOGLuG00000000231, EPlOGLuG00000000242, EPlOGLuG00000000243, EPlOGLuG00000000255, EPlOGLuG00000000256, EPlOGLuG00000000258, EPlOGLuG00000000261, EPlOGLuG00000000264, EPlOGLuG00000000268, EPlOGLuG00000000269, EPlOGLuG00000000270, EPlOGLuG00000000274, EPlOGLuG00000000276, EPlOGLuG00000000277, EPlOGLuG00000000281, EPlOGLuG00000000284, EPlOGLuG00000000286, EPlOGLuG00000000287, EPlOGLuG00000000289, EPlOGLuG00000000292,
EPlOGLuG00000000294, EPlOGLuG00000000368, EPlOGLuG00000000373, EPlOGLuG00000000378, EPlOGLuG00000000384, EPlOGLuG00000000387, EPlOGLuG00000000391, EPlOGLuG00000000394, EPlOGLuG00000000408, EPlOGLuG00000000416, EPlOGLuG00000000422, EPlOGLuG00000000430, EPlOGLuG00000000451, EPlOGLuG00000000452, EPlOGLuG00000000464, EPlOGLuG00000000473, EPlOGLuG00000000475, EPlOGLuG00000000481, EPlOGLuG00000000486, EPlOGLuG00000000492, EPlOGLuG00000000500, EPlOGLuG00000000503, EPlOGLuG00000000515, EPlOGLuG00000000522, EPlOGLuG00000000524,
EPlOGLuG00000000531, EPlOGLuG00000000539, EPlOGLuG00000000546, EPlOGLuG00000000549, EPlOGLuG00000000562, EPlOGLuG00000000563, EPlOGLuG00000000566, EPlOGLuG00000000570, EPlOGLuG00000000573, EPlOGLuG00000000577, EPlOGLuG00000000581, EPlOGLuG00000000585, EPlOGLuG00000000586, EPlOGLuG00000000588, EPlOGLuG00000000597, EPlOGLuG00000000599, EPlOGLuG00000000600, EPlOGLuG00000000602, EPlOGLuG00000000605, EPlOGLuG00000000607, EPlOGLuG00000000609, EPlOGLuG00000000615, EPlOGLuG00000000622, EPlOGLuG00000000634, EPlOGLuG00000000643,
EPlOGLuG00000000651, EPlOGLuG00000000659, EPlOGLuG00000000710, EPlOGLuG00000000718, EPlOGLuG00000000719, EPlOGLuG00000000725, EPlOGLuG00000000727, EPlOGLuG00000000728, EPlOGLuG00000000733, EPlOGLuG00000000736, EPlOGLuG00000000738, EPlOGLuG00000000744, EPlOGLuG00000000766, EPlOGLuG00000000775, EPlOGLuG00000000782, EPlOGLuG00000000783, EPlOGLuG00000000784, EPlOGLuG00000000785, EPlOGLuG00000000795, EPlOGLuG00000000840, EPlOGLuG00000000847, EPlOGLuG00000000858, EPlOGLuG00000000859, EPlOGLuG00000000860, EPlOGLuG00000000871,
EPlOGLuG00000000888, EPlOGLuG00000000899, EPlOGLuG00000000902, EPlOGLuG00000000907, EPlOGLuG00000000911, EPlOGLuG00000000912, EPlOGLuG00000000915, EPlOGLuG00000000918, EPlOGLuG00000000922, EPlOGLuG00000000926, EPlOGLuG00000000930, EPlOGLuG00000000931, EPlOGLuG00000000946, EPlOGLuG00000000947, EPlOGLuG00000000948, EPlOGLuG00000000953, EPlOGLuG00000000985, EPlOGLuG00000000986, EPlOGLuG00000000987, EPlOGLuG00000000988, EPlOGLuG00000000989, EPlOGLuG00000000990, EPlOGLuG00000001001, EPlOGLuG00000001003, EPlOGLuG00000001006,
EPlOGLuG00000001008, EPlOGLuG00000001009, EPlOGLuG00000001014, EPlOGLuG00000001027, EPlOGLuG00000001030, EPlOGLuG00000001031, EPlOGLuG00000001032, EPlOGLuG00000001034, EPlOGLuG00000001038, EPlOGLuG00000001047, EPlOGLuG00000001049, EPlOGLuG00000001052, EPlOGLuG00000001066, EPlOGLuG00000001084, EPlOGLuG00000001100, EPlOGLuG00000001101, EPlOGLuG00000001102, EPlOGLuG00000001161, EPlOGLuG00000001175, EPlOGLuG00000001187, EPlOGLuG00000001202, EPlOGLuG00000001215, EPlOGLuG00000001237, EPlOGLuG00000001257, EPlOGLuG00000001266,
EPlOGLuG00000001273, EPlOGLuG00000001284, EPlOGLuG00000001285, EPlOGLuG00000001291, EPlOGLuG00000001292, EPlOGLuG00000001294, EPlOGLuG00000001300, EPlOGLuG00000001314, EPlOGLuG00000001315, EPlOGLuG00000001322, EPlOGLuG00000001355, EPlOGLuG00000001380, EPlOGLuG00000001420, EPlOGLuG00000001422, EPlOGLuG00000001434, EPlOGLuG00000001450, EPlOGLuG00000001451, EPlOGLuG00000001459, EPlOGLuG00000001464, EPlOGLuG00000001471, EPlOGLuG00000001474, EPlOGLuG00000001489, EPlOGLuG00000001493, EPlOGLuG00000001495, EPlOGLuG00000001501,
EPlOGLuG00000001514, EPlOGLuG00000001520, EPlOGLuG00000001534, EPlOGLuG00000001542, EPlOGLuG00000001543, EPlOGLuG00000001563, EPlOGLuG00000001568, EPlOGLuG00000001571, EPlOGLuG00000001577, EPlOGLuG00000001582, EPlOGLuG00000001584, EPlOGLuG00000001588, EPlOGLuG00000001595, EPlOGLuG00000001602, EPlOGLuG00000001603, EPlOGLuG00000001612, EPlOGLuG00000001617, EPlOGLuG00000001620, EPlOGLuG00000001623, EPlOGLuG00000001624, EPlOGLuG00000001637, EPlOGLuG00000001638, EPlOGLuG00000001645, EPlOGLuG00000001660, EPlOGLuG00000001665,
EPlOGLuG00000001679, EPlOGLuG00000001698, EPlOGLuG00000001703, EPlOGLuG00000001714, EPlOGLuG00000001717, EPlOGLuG00000001719, EPlOGLuG00000001722, EPlOGLuG00000001724, EPlOGLuG00000001729, EPlOGLuG00000001730, EPlOGLuG00000001733, EPlOGLuG00000001736, EPlOGLuG00000001738, EPlOGLuG00000001744, EPlOGLuG00000001745, EPlOGLuG00000001746, EPlOGLuG00000001747, EPlOGLuG00000001748, EPlOGLuG00000001755, EPlOGLuG00000001768, EPlOGLuG00000001781, EPlOGLuG00000001782, EPlOGLuG00000001788, EPlOGLuG00000001795, EPlOGLuG00000001802,
EPlOGLuG00000001805, EPlOGLuG00000001824, EPlOGLuG00000001826, EPlOGLuG00000001829, EPlOGLuG00000001842, EPlOGLuG00000001853, EPlOGLuG00000001854, EPlOGLuG00000001869, EPlOGLuG00000001872, EPlOGLuG00000001878, EPlOGLuG00000001891, EPlOGLuG00000001899, EPlOGLuG00000001901, EPlOGLuG00000001903, EPlOGLuG00000001912, EPlOGLuG00000001914, EPlOGLuG00000001915, EPlOGLuG00000001916, EPlOGLuG00000001919, EPlOGLuG00000001925, EPlOGLuG00000001931, EPlOGLuG00000001934, EPlOGLuG00000001945, EPlOGLuG00000001946, EPlOGLuG00000001948,
EPlOGLuG00000001950, EPlOGLuG00000001953, EPlOGLuG00000001957, EPlOGLuG00000001962, EPlOGLuG00000001966, EPlOGLuG00000001967, EPlOGLuG00000001968, EPlOGLuG00000001969, EPlOGLuG00000001975, EPlOGLuG00000001980, EPlOGLuG00000001983, EPlOGLuG00000002001, EPlOGLuG00000002002, EPlOGLuG00000002010, EPlOGLuG00000002013, EPlOGLuG00000002016, EPlOGLuG00000002018, EPlOGLuG00000002022, EPlOGLuG00000002032, EPlOGLuG00000002045, EPlOGLuG00000002070, EPlOGLuG00000002079, EPlOGLuG00000002080, EPlOGLuG00000002083, EPlOGLuG00000002090,
EPlOGLuG00000002095, EPlOGLuG00000002102, EPlOGLuG00000002111, EPlOGLuG00000002112, EPlOGLuG00000002114, EPlOGLuG00000002132, EPlOGLuG00000002133, EPlOGLuG00000002137, EPlOGLuG00000002154, EPlOGLuG00000002166, EPlOGLuG00000002208, EPlOGLuG00000002210, EPlOGLuG00000002212, EPlOGLuG00000002219, EPlOGLuG00000002236, EPlOGLuG00000002240, EPlOGLuG00000002267, EPlOGLuG00000002288, EPlOGLuG00000002290, EPlOGLuG00000002298, EPlOGLuG00000002306, EPlOGLuG00000002319, EPlOGLuG00000002334, EPlOGLuG00000002336, EPlOGLuG00000002366,
EPlOGLuG00000002374, EPlOGLuG00000002392, EPlOGLuG00000002416, EPlOGLuG00000002417, EPlOGLuG00000002459, EPlOGLuG00000002466, EPlOGLuG00000002468, EPlOGLuG00000002469, EPlOGLuG00000002471, EPlOGLuG00000002476, EPlOGLuG00000002480, EPlOGLuG00000002493, EPlOGLuG00000002502, EPlOGLuG00000002507, EPlOGLuG00000002513, EPlOGLuG00000002547, EPlOGLuG00000002553, EPlOGLuG00000002554, EPlOGLuG00000002555, EPlOGLuG00000002578, EPlOGLuG00000002592, EPlOGLuG00000002602, EPlOGLuG00000002630, EPlOGLuG00000002648, EPlOGLuG00000002650,
EPlOGLuG00000002681, EPlOGLuG00000002683, EPlOGLuG00000002773, EPlOGLuG00000002777, EPlOGLuG00000002782, EPlOGLuG00000002786, EPlOGLuG00000002789, EPlOGLuG00000002794, EPlOGLuG00000002800, EPlOGLuG00000002805, EPlOGLuG00000002834, EPlOGLuG00000002835, EPlOGLuG00000002839, EPlOGLuG00000002857, EPlOGLuG00000002901, EPlOGLuG00000002930, EPlOGLuG00000002942, EPlOGLuG00000002961, EPlOGLuG00000002963, EPlOGLuG00000002980, EPlOGLuG00000002981, EPlOGLuG00000002982, EPlOGLuG00000002983, EPlOGLuG00000002985, EPlOGLuG00000002988,
EPlOGLuG00000002990, EPlOGLuG00000002991, EPlOGLuG00000002992, EPlOGLuG00000002994, EPlOGLuG00000002995, EPlOGLuG00000002996, EPlOGLuG00000002997, EPlOGLuG00000003003, EPlOGLuG00000003004, EPlOGLuG00000003007, EPlOGLuG00000003010, EPlOGLuG00000003012, EPlOGLuG00000003014, EPlOGLuG00000003100, EPlOGLuG00000003110, EPlOGLuG00000003112, EPlOGLuG00000003114, EPlOGLuG00000003130, EPlOGLuG00000003134, EPlOGLuG00000003166, EPlOGLuG00000003189, EPlOGLuG00000003191, EPlOGLuG00000003192, EPlOGLuG00000003201, EPlOGLuG00000003203,
EPlOGLuG00000003205, EPlOGLuG00000003212, EPlOGLuG00000003224, EPlOGLuG00000003232, EPlOGLuG00000003239, EPlOGLuG00000003241, EPlOGLuG00000003243, EPlOGLuG00000003264, EPlOGLuG00000003309, EPlOGLuG00000003314, EPlOGLuG00000003315, EPlOGLuG00000003316, EPlOGLuG00000003323, EPlOGLuG00000003324, EPlOGLuG00000003332, EPlOGLuG00000003345, EPlOGLuG00000003353, EPlOGLuG00000003357, EPlOGLuG00000003358, EPlOGLuG00000003365, EPlOGLuG00000003408, EPlOGLuG00000003466, EPlOGLuG00000003475, EPlOGLuG00000003489, EPlOGLuG00000003499,
EPlOGLuG00000003517, EPlOGLuG00000003521, EPlOGLuG00000003526, EPlOGLuG00000003529, EPlOGLuG00000003532, EPlOGLuG00000003542, EPlOGLuG00000003566, OGLUM01G00010, OGLUM01G00050, OGLUM01G00070, OGLUM01G00150, OGLUM01G00170, OGLUM01G00220, OGLUM01G00250, OGLUM01G00260, OGLUM01G00280, OGLUM01G00300, OGLUM01G00340, OGLUM01G00380, OGLUM01G00400, OGLUM01G00440, OGLUM01G00480, OGLUM01G00530, OGLUM01G00550, OGLUM01G00610,
OGLUM01G00620, OGLUM01G00630, OGLUM01G00640, OGLUM01G00680, OGLUM01G00730, OGLUM01G00770, OGLUM01G00780, OGLUM01G00860, OGLUM01G00890, OGLUM01G00900, OGLUM01G00930, OGLUM01G01000, OGLUM01G01010, OGLUM01G01060, OGLUM01G01170, OGLUM01G01300, OGLUM01G01310, OGLUM01G01330, OGLUM01G01340, OGLUM01G01400, OGLUM01G01410, OGLUM01G01490, OGLUM01G01530, OGLUM01G01640, OGLUM01G01650,
OGLUM01G01790, OGLUM01G01810, OGLUM01G01820, OGLUM01G01850, OGLUM01G01860, OGLUM01G01960, OGLUM01G02010, OGLUM01G02030, OGLUM01G02120, OGLUM01G02170, OGLUM01G02190, OGLUM01G02210, OGLUM01G02230, OGLUM01G02260, OGLUM01G02300, OGLUM01G02330, OGLUM01G02370, OGLUM01G02400, OGLUM01G02410, OGLUM01G02420, OGLUM01G02430, OGLUM01G02440, OGLUM01G02460, OGLUM01G02600, OGLUM01G02780,
OGLUM01G02790, OGLUM01G02860, OGLUM01G02880, OGLUM01G02900, OGLUM01G02920, OGLUM01G02930, OGLUM01G02960, OGLUM01G02970, OGLUM01G02980, OGLUM01G03020, OGLUM01G03050, OGLUM01G03060, OGLUM01G03110, OGLUM01G03260, OGLUM01G03310, OGLUM01G03360, OGLUM01G03390, OGLUM01G03560, OGLUM01G03630, OGLUM01G03760, OGLUM01G03860, OGLUM01G03970, OGLUM01G04000, OGLUM01G04010, OGLUM01G04020,
OGLUM01G04030, OGLUM01G04040, OGLUM01G04050, OGLUM01G04270, OGLUM01G04580, OGLUM01G04680, OGLUM01G04690, OGLUM01G04790, OGLUM01G04910, OGLUM01G04960, OGLUM01G04970, OGLUM01G05010, OGLUM01G05070, OGLUM01G05100, OGLUM01G05130, OGLUM01G05150, OGLUM01G05220, OGLUM01G05330, OGLUM01G05410, OGLUM01G05430, OGLUM01G05440, OGLUM01G05460, OGLUM01G05610, OGLUM01G05670, OGLUM01G05700,
OGLUM01G05720, OGLUM01G05730, OGLUM01G05800, OGLUM01G05820, OGLUM01G05830, OGLUM01G05840, OGLUM01G05860, OGLUM01G05900, OGLUM01G05910, OGLUM01G05930, OGLUM01G05950, OGLUM01G06020, OGLUM01G06030, OGLUM01G06040, OGLUM01G06080, OGLUM01G06150, OGLUM01G06200, OGLUM01G06250, OGLUM01G06260, OGLUM01G06310, OGLUM01G06390, OGLUM01G06420, OGLUM01G06430, OGLUM01G06440, OGLUM01G06460,
OGLUM01G06480, OGLUM01G06500, OGLUM01G06570, OGLUM01G06580, OGLUM01G06620, OGLUM01G06670, OGLUM01G06700, OGLUM01G06730, OGLUM01G06770, OGLUM01G06990, OGLUM01G07010, OGLUM01G07130, OGLUM01G07140, OGLUM01G07350, OGLUM01G07370, OGLUM01G07480, OGLUM01G07490, OGLUM01G07520, OGLUM01G07540, OGLUM01G07600, OGLUM01G07640, OGLUM01G07750, OGLUM01G07790, OGLUM01G07800, OGLUM01G07820,
OGLUM01G07830, OGLUM01G07850, OGLUM01G07960, OGLUM01G08050, OGLUM01G08070, OGLUM01G08080, OGLUM01G08160, OGLUM01G08210, OGLUM01G08220, OGLUM01G08240, OGLUM01G08260, OGLUM01G08270, OGLUM01G08310, OGLUM01G08320, OGLUM01G08330, OGLUM01G08440, OGLUM01G08530, OGLUM01G08540, OGLUM01G08550, OGLUM01G08570, OGLUM01G08760, OGLUM01G08820, OGLUM01G08910, OGLUM01G08920, OGLUM01G09020,
OGLUM01G09080, OGLUM01G09320, OGLUM01G09330, OGLUM01G09410, OGLUM01G09570, OGLUM01G09610, OGLUM01G09620, OGLUM01G09660, OGLUM01G09670, OGLUM01G09730, OGLUM01G09790, OGLUM01G09800, OGLUM01G09810, OGLUM01G09880, OGLUM01G09910, OGLUM01G10030, OGLUM01G10130, OGLUM01G10160, OGLUM01G10180, OGLUM01G10200, OGLUM01G10300, OGLUM01G10330, OGLUM01G10380, OGLUM01G10400, OGLUM01G10460,
OGLUM01G10500, OGLUM01G10510, OGLUM01G10590, OGLUM01G10630, OGLUM01G10720, OGLUM01G10770, OGLUM01G10810, OGLUM01G10880, OGLUM01G10890, OGLUM01G10910, OGLUM01G10980, OGLUM01G11050, OGLUM01G11270, OGLUM01G11310, OGLUM01G11380, OGLUM01G11390, OGLUM01G11410, OGLUM01G11440, OGLUM01G11490, OGLUM01G11510, OGLUM01G11630, OGLUM01G11750, OGLUM01G11760, OGLUM01G11810, OGLUM01G11850,
OGLUM01G11920, OGLUM01G11930, OGLUM01G11940, OGLUM01G11970, OGLUM01G12050, OGLUM01G12060, OGLUM01G12110, OGLUM01G12120, OGLUM01G12200, OGLUM01G12210, OGLUM01G12280, OGLUM01G12300, OGLUM01G12320, OGLUM01G12440, OGLUM01G12510, OGLUM01G12520, OGLUM01G12610, OGLUM01G12830, OGLUM01G12890, OGLUM01G13050, OGLUM01G13120, OGLUM01G13130, OGLUM01G13170, OGLUM01G13300, OGLUM01G13310,
OGLUM01G13370, OGLUM01G13410, OGLUM01G13420, OGLUM01G13470, OGLUM01G13500, OGLUM01G13540, OGLUM01G13560, OGLUM01G13650, OGLUM01G13660, OGLUM01G13690, OGLUM01G13700, OGLUM01G13710, OGLUM01G13750, OGLUM01G13770, OGLUM01G13790, OGLUM01G13870, OGLUM01G13890, OGLUM01G13910, OGLUM01G13930, OGLUM01G13960, OGLUM01G13970, OGLUM01G13990, OGLUM01G14000, OGLUM01G14060, OGLUM01G14130,
OGLUM01G14140, OGLUM01G14190, OGLUM01G14210, OGLUM01G14230, OGLUM01G14280, OGLUM01G14380, OGLUM01G14460, OGLUM01G14500, OGLUM01G14510, OGLUM01G14590, OGLUM01G14660, OGLUM01G14710, OGLUM01G14720, OGLUM01G14740, OGLUM01G14770, OGLUM01G14840, OGLUM01G14860, OGLUM01G14880, OGLUM01G14960, OGLUM01G14980, OGLUM01G15100, OGLUM01G15160, OGLUM01G15200, OGLUM01G15210, OGLUM01G15220,
OGLUM01G15250, OGLUM01G15410, OGLUM01G15420, OGLUM01G15450, OGLUM01G15480, OGLUM01G15540, OGLUM01G15610, OGLUM01G15650, OGLUM01G15690, OGLUM01G15790, OGLUM01G15800, OGLUM01G15830, OGLUM01G15840, OGLUM01G15870, OGLUM01G15910, OGLUM01G15930, OGLUM01G15940, OGLUM01G15990, OGLUM01G16000, OGLUM01G16050, OGLUM01G16060, OGLUM01G16140, OGLUM01G16150, OGLUM01G16180, OGLUM01G16390,
OGLUM01G16400, OGLUM01G16420, OGLUM01G16530, OGLUM01G16610, OGLUM01G16620, OGLUM01G16640, OGLUM01G16670, OGLUM01G16790, OGLUM01G16800, OGLUM01G16860, OGLUM01G16890, OGLUM01G16920, OGLUM01G17010, OGLUM01G17080, OGLUM01G17340, OGLUM01G17350, OGLUM01G17380, OGLUM01G17450, OGLUM01G17490, OGLUM01G17520, OGLUM01G17630, OGLUM01G17670, OGLUM01G17720, OGLUM01G17840, OGLUM01G17900,
OGLUM01G17930, OGLUM01G17940, OGLUM01G18010, OGLUM01G18090, OGLUM01G18110, OGLUM01G18170, OGLUM01G18220, OGLUM01G18240, OGLUM01G18350, OGLUM01G18520, OGLUM01G18530, OGLUM01G18540, OGLUM01G18550, OGLUM01G18560, OGLUM01G18610, OGLUM01G18660, OGLUM01G18790, OGLUM01G18870, OGLUM01G18980, OGLUM01G19000, OGLUM01G19020, OGLUM01G19110, OGLUM01G19130, OGLUM01G19170, OGLUM01G19240,
OGLUM01G19290, OGLUM01G19320, OGLUM01G19390, OGLUM01G19400, OGLUM01G19450, OGLUM01G19560, OGLUM01G19610, OGLUM01G19740, OGLUM01G19800, OGLUM01G19820, OGLUM01G19840, OGLUM01G19860, OGLUM01G19880, OGLUM01G19990, OGLUM01G20010, OGLUM01G20050, OGLUM01G20150, OGLUM01G20160, OGLUM01G20200, OGLUM01G20220, OGLUM01G20230, OGLUM01G20370, OGLUM01G20410, OGLUM01G20430, OGLUM01G20520,
OGLUM01G20530, OGLUM01G20540, OGLUM01G20720, OGLUM01G20790, OGLUM01G20840, OGLUM01G20870, OGLUM01G20890, OGLUM01G20920, OGLUM01G20960, OGLUM01G21000, OGLUM01G21020, OGLUM01G21030, OGLUM01G21060, OGLUM01G21130, OGLUM01G21170, OGLUM01G21200, OGLUM01G21210, OGLUM01G21310, OGLUM01G21340, OGLUM01G21430, OGLUM01G21440, OGLUM01G21450, OGLUM01G21500, OGLUM01G21570, OGLUM01G21580,
OGLUM01G21590, OGLUM01G21650, OGLUM01G21690, OGLUM01G21710, OGLUM01G21770, OGLUM01G21840, OGLUM01G21850, OGLUM01G21880, OGLUM01G21920, OGLUM01G21950, OGLUM01G21970, OGLUM01G21990, OGLUM01G22110, OGLUM01G22120, OGLUM01G22160, OGLUM01G22330, OGLUM01G22340, OGLUM01G22350, OGLUM01G22380, OGLUM01G22390, OGLUM01G22530, OGLUM01G22540, OGLUM01G22610, OGLUM01G22650, OGLUM01G22670,
OGLUM01G22690, OGLUM01G22700, OGLUM01G22720, OGLUM01G22770, OGLUM01G22820, OGLUM01G23010, OGLUM01G23050, OGLUM01G23130, OGLUM01G23440, OGLUM01G23470, OGLUM01G23490, OGLUM01G23540, OGLUM01G23590, OGLUM01G23600, OGLUM01G23640, OGLUM01G23650, OGLUM01G23760, OGLUM01G23770, OGLUM01G23780, OGLUM01G23820, OGLUM01G23860, OGLUM01G23880, OGLUM01G23920, OGLUM01G23960, OGLUM01G23980,
OGLUM01G24120, OGLUM01G24180, OGLUM01G24350, OGLUM01G24390, OGLUM01G24430, OGLUM01G24450, OGLUM01G24460, OGLUM01G24570, OGLUM01G24640, OGLUM01G24720, OGLUM01G24790, OGLUM01G24810, OGLUM01G24840, OGLUM01G24860, OGLUM01G24890, OGLUM01G24910, OGLUM01G24920, OGLUM01G25020, OGLUM01G25040, OGLUM01G25070, OGLUM01G25090, OGLUM01G25100, OGLUM01G25230, OGLUM01G25280, OGLUM01G25320,
OGLUM01G25390, OGLUM01G25400, OGLUM01G25460, OGLUM01G25500, OGLUM01G25650, OGLUM01G25660, OGLUM01G25820, OGLUM01G25920, OGLUM01G25950, OGLUM01G26060, OGLUM01G26210, OGLUM01G26270, OGLUM01G26450, OGLUM01G26470, OGLUM01G26510, OGLUM01G26600, OGLUM01G26610, OGLUM01G26660, OGLUM01G26700, OGLUM01G26740, OGLUM01G26760, OGLUM01G26860, OGLUM01G26920, OGLUM01G26990, OGLUM01G27030,
OGLUM01G27040, OGLUM01G27090, OGLUM01G27110, OGLUM01G27130, OGLUM01G27200, OGLUM01G27330, OGLUM01G27340, OGLUM01G27430, OGLUM01G27530, OGLUM01G27600, OGLUM01G27720, OGLUM01G27870, OGLUM01G27900, OGLUM01G27930, OGLUM01G28070, OGLUM01G28080, OGLUM01G28210, OGLUM01G28280, OGLUM01G28350, OGLUM01G28360, OGLUM01G28380, OGLUM01G28460, OGLUM01G28490, OGLUM01G28520, OGLUM01G28570,
OGLUM01G28580, OGLUM01G28630, OGLUM01G28670, OGLUM01G28700, OGLUM01G28820, OGLUM01G28900, OGLUM01G28910, OGLUM01G28990, OGLUM01G29070, OGLUM01G29110, OGLUM01G29130, OGLUM01G29140, OGLUM01G29150, OGLUM01G29280, OGLUM01G29310, OGLUM01G29430, OGLUM01G29590, OGLUM01G29660, OGLUM01G29740, OGLUM01G29760, OGLUM01G29820, OGLUM01G29840, OGLUM01G29870, OGLUM01G29900, OGLUM01G29960,
OGLUM01G30000, OGLUM01G30090, OGLUM01G30220, OGLUM01G30340, OGLUM01G30420, OGLUM01G30470, OGLUM01G30480, OGLUM01G30490, OGLUM01G30520, OGLUM01G30530, OGLUM01G30650, OGLUM01G30750, OGLUM01G30780, OGLUM01G30790, OGLUM01G30860, OGLUM01G30990, OGLUM01G31000, OGLUM01G31020, OGLUM01G31130, OGLUM01G31140, OGLUM01G31180, OGLUM01G31210, OGLUM01G31350, OGLUM01G31370, OGLUM01G31450,
OGLUM01G31460, OGLUM01G31540, OGLUM01G31560, OGLUM01G31630, OGLUM01G31790, OGLUM01G31800, OGLUM01G31820, OGLUM01G31960, OGLUM01G32080, OGLUM01G32240, OGLUM01G32290, OGLUM01G32340, OGLUM01G32350, OGLUM01G32420, OGLUM01G32470, OGLUM01G32590, OGLUM01G32610, OGLUM01G32650, OGLUM01G32660, OGLUM01G32670, OGLUM01G32910, OGLUM01G32930, OGLUM01G32940, OGLUM01G33030, OGLUM01G33080,
OGLUM01G33130, OGLUM01G33200, OGLUM01G33260, OGLUM01G33300, OGLUM01G33390, OGLUM01G33430, OGLUM01G33570, OGLUM01G33610, OGLUM01G33690, OGLUM01G33700, OGLUM01G33870, OGLUM01G33880, OGLUM01G34020, OGLUM01G34040, OGLUM01G34080, OGLUM01G34180, OGLUM01G34230, OGLUM01G34290, OGLUM01G34310, OGLUM01G34440, OGLUM01G34460, OGLUM01G34480, OGLUM01G34500, OGLUM01G34510, OGLUM01G34530,
OGLUM01G34570, OGLUM01G34660, OGLUM01G34680, OGLUM01G34820, OGLUM01G34860, OGLUM01G34880, OGLUM01G34940, OGLUM01G35040, OGLUM01G35080, OGLUM01G35100, OGLUM01G35260, OGLUM01G35320, OGLUM01G35390, OGLUM01G35430, OGLUM01G35500, OGLUM01G35590, OGLUM01G35600, OGLUM01G35620, OGLUM01G35660, OGLUM01G35680, OGLUM01G35700, OGLUM01G35730, OGLUM01G35740, OGLUM01G35830, OGLUM01G35920,
OGLUM01G35970, OGLUM01G36000, OGLUM01G36010, OGLUM01G36030, OGLUM01G36040, OGLUM01G36080, OGLUM01G36120, OGLUM01G36390, OGLUM01G36400, OGLUM01G36430, OGLUM01G36470, OGLUM01G36510, OGLUM01G36530, OGLUM01G36570, OGLUM01G36620, OGLUM01G36660, OGLUM01G36760, OGLUM01G36770, OGLUM01G36830, OGLUM01G36990, OGLUM01G37000, OGLUM01G37010, OGLUM01G37020, OGLUM01G37050, OGLUM01G37060,
OGLUM01G37120, OGLUM01G37140, OGLUM01G37170, OGLUM01G37200, OGLUM01G37310, OGLUM01G37340, OGLUM01G37350, OGLUM01G37400, OGLUM01G37470, OGLUM01G37640, OGLUM01G37650, OGLUM01G37730, OGLUM01G37750, OGLUM01G37860, OGLUM01G38020, OGLUM01G38030, OGLUM01G38040, OGLUM01G38250, OGLUM01G38260, OGLUM01G38310, OGLUM01G38400, OGLUM01G38530, OGLUM01G38630, OGLUM01G38640, OGLUM01G38670,
OGLUM01G38680, OGLUM01G38710, OGLUM01G38730, OGLUM01G38810, OGLUM01G38910, OGLUM01G39030, OGLUM01G39040, OGLUM01G39060, OGLUM01G39180, OGLUM01G39500, OGLUM01G39520, OGLUM01G39610, OGLUM01G39880, OGLUM01G40030, OGLUM01G40050, OGLUM01G40110, OGLUM01G40160, OGLUM01G40190, OGLUM01G40290, OGLUM01G40470, OGLUM01G40520, OGLUM01G40580, OGLUM01G40660, OGLUM01G40670, OGLUM01G40700,
OGLUM01G40820, OGLUM01G40930, OGLUM01G41010, OGLUM01G41030, OGLUM01G41140, OGLUM01G41200, OGLUM01G41250, OGLUM01G41320, OGLUM01G41360, OGLUM01G41390, OGLUM01G41580, OGLUM01G41610, OGLUM01G41620, OGLUM01G41720, OGLUM01G41820, OGLUM01G41900, OGLUM01G41950, OGLUM01G41990, OGLUM01G42020, OGLUM01G42060, OGLUM01G42110, OGLUM01G42120, OGLUM01G42170, OGLUM01G42260, OGLUM01G42280,
OGLUM01G42560, OGLUM01G42610, OGLUM01G42620, OGLUM01G42710, OGLUM01G42740, OGLUM01G42800, OGLUM01G42810, OGLUM01G42820, OGLUM01G42940, OGLUM01G42960, OGLUM01G42980, OGLUM01G43030, OGLUM01G43040, OGLUM01G43120, OGLUM01G43130, OGLUM01G43210, OGLUM01G43300, OGLUM01G43360, OGLUM01G43380, OGLUM01G43390, OGLUM01G43420, OGLUM01G43470, OGLUM01G43510, OGLUM01G43530, OGLUM01G43680,
OGLUM01G43840, OGLUM01G43910, OGLUM01G43920, OGLUM01G43960, OGLUM01G43980, OGLUM01G44000, OGLUM01G44020, OGLUM01G44130, OGLUM01G44190, OGLUM01G44210, OGLUM01G44220, OGLUM01G44330, OGLUM01G44430, OGLUM01G44450, OGLUM01G44470, OGLUM01G44500, OGLUM01G44570, OGLUM01G44580, OGLUM01G44590, OGLUM01G44660, OGLUM01G44670, OGLUM01G44710, OGLUM01G44720, OGLUM01G44830, OGLUM01G44840,
OGLUM01G44850, OGLUM01G44940, OGLUM01G45080, OGLUM01G45090, OGLUM01G45110, OGLUM01G45120, OGLUM01G45230, OGLUM01G45240, OGLUM01G45250, OGLUM01G45260, OGLUM01G45280, OGLUM01G45310, OGLUM01G45340, OGLUM01G45390, OGLUM01G45400, OGLUM01G45410, OGLUM01G45440, OGLUM01G45470, OGLUM01G45480, OGLUM01G45500, OGLUM01G45600, OGLUM01G45610, OGLUM01G45680, OGLUM01G45710, OGLUM01G45840,
OGLUM01G45880, OGLUM01G45980, OGLUM01G46010, OGLUM01G46090, OGLUM01G46120, OGLUM01G46130, OGLUM01G46140, OGLUM01G46170, OGLUM01G46180, OGLUM01G46210, OGLUM01G46230, OGLUM01G46320, OGLUM01G46380, OGLUM01G46460, OGLUM01G46500, OGLUM01G46540, OGLUM01G46570, OGLUM01G46580, OGLUM01G46630, OGLUM01G46640, OGLUM01G46680, OGLUM01G46720, OGLUM01G46770, OGLUM01G46810, OGLUM01G46840,
OGLUM01G46860, OGLUM01G46920, OGLUM01G46960, OGLUM01G47020, OGLUM01G47090, OGLUM01G47160, OGLUM01G47260, OGLUM01G47270, OGLUM01G47300, OGLUM01G47360, OGLUM01G47440, OGLUM01G47510, OGLUM01G47530, OGLUM01G47560, OGLUM01G47630, OGLUM01G47690, OGLUM01G47700, OGLUM01G47710, OGLUM01G47750, OGLUM01G47830, OGLUM01G47840, OGLUM01G47870, OGLUM01G47900, OGLUM01G48140, OGLUM01G48150,
OGLUM01G48170, OGLUM01G48200, OGLUM01G48240, OGLUM01G48250, OGLUM01G48320, OGLUM01G48370, OGLUM01G48390, OGLUM01G48440, OGLUM01G48500, OGLUM01G48510, OGLUM01G48530, OGLUM01G48630, OGLUM01G48770, OGLUM01G48880, OGLUM01G48890, OGLUM01G48950, OGLUM01G48970, OGLUM01G48990, OGLUM01G49060, OGLUM01G49080, OGLUM01G49190, OGLUM01G49200, OGLUM01G49210, OGLUM01G49240, OGLUM01G49270,
OGLUM01G49320, OGLUM01G49340, OGLUM01G49370, OGLUM01G49390, OGLUM01G49500, OGLUM01G49510, OGLUM01G49630, OGLUM01G49660, OGLUM01G49670, OGLUM01G49720, OGLUM01G49810, OGLUM01G49850, OGLUM01G49860, OGLUM01G49880, OGLUM01G49890, OGLUM01G49900, OGLUM01G49930, OGLUM01G49940, OGLUM01G49960, OGLUM01G50050, OGLUM01G50060, OGLUM01G50080, OGLUM01G50110, OGLUM01G50180, OGLUM01G50200,
OGLUM01G50250, OGLUM02G00030, OGLUM02G00080, OGLUM02G00090, OGLUM02G00100, OGLUM02G00130, OGLUM02G00140, OGLUM02G00150, OGLUM02G00160, OGLUM02G00230, OGLUM02G00290, OGLUM02G00300, OGLUM02G00410, OGLUM02G00510, OGLUM02G00670, OGLUM02G00740, OGLUM02G00770, OGLUM02G00910, OGLUM02G00920, OGLUM02G01000, OGLUM02G01050, OGLUM02G01070, OGLUM02G01110, OGLUM02G01120, OGLUM02G01440,
OGLUM02G01500, OGLUM02G01510, OGLUM02G01620, OGLUM02G01630, OGLUM02G01760, OGLUM02G01770, OGLUM02G01810, OGLUM02G01850, OGLUM02G01880, OGLUM02G02070, OGLUM02G02120, OGLUM02G02270, OGLUM02G02320, OGLUM02G02350, OGLUM02G02510, OGLUM02G02520, OGLUM02G02590, OGLUM02G02610, OGLUM02G02730, OGLUM02G02740, OGLUM02G02770, OGLUM02G02790, OGLUM02G02800, OGLUM02G02940, OGLUM02G02970,
OGLUM02G03000, OGLUM02G03090, OGLUM02G03110, OGLUM02G03120, OGLUM02G03170, OGLUM02G03190, OGLUM02G03210, OGLUM02G03220, OGLUM02G03510, OGLUM02G03520, OGLUM02G03530, OGLUM02G03550, OGLUM02G03600, OGLUM02G03610, OGLUM02G03620, OGLUM02G03630, OGLUM02G03650, OGLUM02G03700, OGLUM02G03750, OGLUM02G03760, OGLUM02G03770, OGLUM02G03860, OGLUM02G03880, OGLUM02G03980, OGLUM02G04080,
OGLUM02G04300, OGLUM02G04330, OGLUM02G04380, OGLUM02G04610, OGLUM02G04660, OGLUM02G04690, OGLUM02G04770, OGLUM02G04790, OGLUM02G04880, OGLUM02G04920, OGLUM02G04990, OGLUM02G05000, OGLUM02G05040, OGLUM02G05080, OGLUM02G05140, OGLUM02G05160, OGLUM02G05240, OGLUM02G05250, OGLUM02G05280, OGLUM02G05300, OGLUM02G05370, OGLUM02G05380, OGLUM02G05410, OGLUM02G05430, OGLUM02G05450,
OGLUM02G05500, OGLUM02G05510, OGLUM02G05570, OGLUM02G05640, OGLUM02G05670, OGLUM02G05720, OGLUM02G05730, OGLUM02G05740, OGLUM02G05760, OGLUM02G05770, OGLUM02G05810, OGLUM02G05820, OGLUM02G05830, OGLUM02G05880, OGLUM02G05940, OGLUM02G05950, OGLUM02G05960, OGLUM02G05970, OGLUM02G06000, OGLUM02G06010, OGLUM02G06030, OGLUM02G06040, OGLUM02G06070, OGLUM02G06130, OGLUM02G06200,
OGLUM02G06240, OGLUM02G06340, OGLUM02G06350, OGLUM02G06360, OGLUM02G06460, OGLUM02G06530, OGLUM02G06550, OGLUM02G06640, OGLUM02G06660, OGLUM02G06680, OGLUM02G06710, OGLUM02G06720, OGLUM02G06740, OGLUM02G06770, OGLUM02G06790, OGLUM02G06840, OGLUM02G06860, OGLUM02G07030, OGLUM02G07040, OGLUM02G07080, OGLUM02G07140, OGLUM02G07160, OGLUM02G07190, OGLUM02G07210, OGLUM02G07330,
OGLUM02G07370, OGLUM02G07420, OGLUM02G07430, OGLUM02G07570, OGLUM02G07620, OGLUM02G07640, OGLUM02G07660, OGLUM02G07700, OGLUM02G07720, OGLUM02G07770, OGLUM02G07830, OGLUM02G07980, OGLUM02G08040, OGLUM02G08050, OGLUM02G08100, OGLUM02G08300, OGLUM02G08330, OGLUM02G08360, OGLUM02G08580, OGLUM02G08630, OGLUM02G08670, OGLUM02G08710, OGLUM02G08720, OGLUM02G08740, OGLUM02G08760,
OGLUM02G08770, OGLUM02G08820, OGLUM02G09030, OGLUM02G09050, OGLUM02G09130, OGLUM02G09230, OGLUM02G09260, OGLUM02G09280, OGLUM02G09290, OGLUM02G09430, OGLUM02G09480, OGLUM02G09500, OGLUM02G09510, OGLUM02G09670, OGLUM02G09710, OGLUM02G09760, OGLUM02G09810, OGLUM02G09860, OGLUM02G09920, OGLUM02G09930, OGLUM02G10000, OGLUM02G10010, OGLUM02G10020, OGLUM02G10040, OGLUM02G10130,
OGLUM02G10160, OGLUM02G10220, OGLUM02G10290, OGLUM02G10320, OGLUM02G10330, OGLUM02G10380, OGLUM02G10390, OGLUM02G10430, OGLUM02G10440, OGLUM02G10480, OGLUM02G10550, OGLUM02G10640, OGLUM02G10670, OGLUM02G10690, OGLUM02G10730, OGLUM02G10780, OGLUM02G10890, OGLUM02G10930, OGLUM02G10960, OGLUM02G11060, OGLUM02G11090, OGLUM02G11110, OGLUM02G11160, OGLUM02G11220, OGLUM02G11240,
OGLUM02G11250, OGLUM02G11300, OGLUM02G11340, OGLUM02G11390, OGLUM02G11490, OGLUM02G11510, OGLUM02G11590, OGLUM02G11890, OGLUM02G11970, OGLUM02G12020, OGLUM02G12030, OGLUM02G12040, OGLUM02G12050, OGLUM02G12120, OGLUM02G12140, OGLUM02G12200, OGLUM02G12280, OGLUM02G12500, OGLUM02G12570, OGLUM02G12670, OGLUM02G12680, OGLUM02G12740, OGLUM02G12810, OGLUM02G12890, OGLUM02G12920,
OGLUM02G12970, OGLUM02G13000, OGLUM02G13020, OGLUM02G13030, OGLUM02G13060, OGLUM02G13070, OGLUM02G13130, OGLUM02G13160, OGLUM02G13180, OGLUM02G13270, OGLUM02G13310, OGLUM02G13420, OGLUM02G13470, OGLUM02G13510, OGLUM02G13550, OGLUM02G13630, OGLUM02G13640, OGLUM02G13660, OGLUM02G13750, OGLUM02G13830, OGLUM02G13870, OGLUM02G13930, OGLUM02G13980, OGLUM02G14010, OGLUM02G14030,
OGLUM02G14050, OGLUM02G14170, OGLUM02G14200, OGLUM02G14280, OGLUM02G14380, OGLUM02G14390, OGLUM02G14400, OGLUM02G14460, OGLUM02G14490, OGLUM02G14500, OGLUM02G14510, OGLUM02G14580, OGLUM02G14600, OGLUM02G14630, OGLUM02G14740, OGLUM02G14760, OGLUM02G14800, OGLUM02G14810, OGLUM02G14820, OGLUM02G14850, OGLUM02G14860, OGLUM02G14870, OGLUM02G14880, OGLUM02G15020, OGLUM02G15030,
OGLUM02G15070, OGLUM02G15220, OGLUM02G15230, OGLUM02G15260, OGLUM02G15300, OGLUM02G15360, OGLUM02G15440, OGLUM02G15470, OGLUM02G15490, OGLUM02G15600, OGLUM02G15630, OGLUM02G15660, OGLUM02G15900, OGLUM02G15910, OGLUM02G15990, OGLUM02G16110, OGLUM02G16230, OGLUM02G16250, OGLUM02G16340, OGLUM02G16430, OGLUM02G16440, OGLUM02G16490, OGLUM02G16540, OGLUM02G16620, OGLUM02G16680,
OGLUM02G16710, OGLUM02G16720, OGLUM02G16740, OGLUM02G16870, OGLUM02G16890, OGLUM02G16900, OGLUM02G16910, OGLUM02G16930, OGLUM02G16950, OGLUM02G17000, OGLUM02G17010, OGLUM02G17060, OGLUM02G17090, OGLUM02G17170, OGLUM02G17210, OGLUM02G17220, OGLUM02G17480, OGLUM02G17490, OGLUM02G17500, OGLUM02G17540, OGLUM02G17550, OGLUM02G17620, OGLUM02G17650, OGLUM02G17720, OGLUM02G17780,
OGLUM02G17970, OGLUM02G18110, OGLUM02G18120, OGLUM02G18150, OGLUM02G18220, OGLUM02G18260, OGLUM02G18390, OGLUM02G18400, OGLUM02G18450, OGLUM02G18470, OGLUM02G18480, OGLUM02G18540, OGLUM02G18550, OGLUM02G18560, OGLUM02G18600, OGLUM02G18660, OGLUM02G18670, OGLUM02G18730, OGLUM02G18750, OGLUM02G18760, OGLUM02G18800, OGLUM02G18810, OGLUM02G18830, OGLUM02G18870, OGLUM02G18950,
OGLUM02G18990, OGLUM02G19050, OGLUM02G19080, OGLUM02G19170, OGLUM02G19270, OGLUM02G19290, OGLUM02G19300, OGLUM02G19310, OGLUM02G19320, OGLUM02G19350, OGLUM02G19470, OGLUM02G19490, OGLUM02G19630, OGLUM02G19730, OGLUM02G19760, OGLUM02G19770, OGLUM02G19810, OGLUM02G19890, OGLUM02G19930, OGLUM02G19940, OGLUM02G19970, OGLUM02G20010, OGLUM02G20100, OGLUM02G20230, OGLUM02G20260
